# Predicted complex GNAZ-MVB12B-SLC25A41
Organism: Homo sapiens
Complex Portal accession: CPX-24233

Components:
GNAZ (Guanine nucleotide-binding protein G(z) subunit alpha, UniProt P19086)
SLC25A41 (Mitochondrial carrier protein SCaMC-3L, UniProt Q8N5S1)
MVB12B (Multivesicular body subunit 12B, UniProt Q9H7P6)

hu.MAP: huMAP3_00501.1
Evidence: machine learning method evidence used in automatic assertion (ECO:0008004)